Organism: Gossypium davidsonii. Proteins placed by automatic annotation (unreviewed entries).

Sub-pathway: S-adenosylmethioninamine from S-adenosyl-L-methionine
Step 1 of 1: adenosylmethionine decarboxylase (EC 4.1.1.50). Genes: Godav_011010 (A0A7J8R8F5), Godav_013118 (A0A7J8RGM8), Godav_013833 (A0A7J8RJ77), Godav_007677 (A0A7J8S7V1), Godav_023671 (A0A7J8SU37)
  S-adenosyl-L-methionine + H(+) = S-adenosyl 3-(methylsulfanyl)propylamine + CO2 [RHEA:15981]

Pathway: S-adenosylmethioninamine biosynthesis (amine and polyamine biosynthesis) in Gossypium davidsonii.
